Carbapenem biosynthesis - Rufibacter radiotolerans
KEGG pathway ruf00332
Organism: Rufibacter radiotolerans (Prokaryotes > Bacteria > Bacteroidota > Rufibacter)
Derived from the reference map by orthology, which does not show that the pathway is active here.
Only part of this genome's gene assignments is listed here.
Class: Metabolism > Biosynthesis of other secondary metabolites

Reactions
  L-Glutamate => L-Glutamyl 5-phosphate. ATP + L-Glutamate <=> ADP + L-Glutamyl 5-phosphate (R00239, EC 2.7.2.11). Catalysed by glutamate 5-kinase: TH63_07275.
  L-Glutamyl 5-phosphate => L-Glutamate 5-semialdehyde. L-Glutamate 5-semialdehyde + Orthophosphate + NADP+ <=> L-Glutamyl 5-phosphate + NADPH + H+ (R03313, EC 1.2.1.41). Catalysed by glutamate-5-semialdehyde dehydrogenase: TH63_07280.
